Organism: Legionella rubrilucens. Proteins placed by automatic annotation (unreviewed entries).

Sub-pathway: dUMP from dCTP (dUTP route)
Step 1 of 2: dCTP deaminase (EC 3.5.4.13). Genes: dcd (Lrub_2572, A0A0W0XME7)
  dCTP + H2O + H(+) = dUTP + NH4(+) [RHEA:22680]
Step 2 of 2: dUTP diphosphatase (EC 3.6.1.23). Genes: dut (Lrub_2365, A0A0W0XMI7)
  dUTP + H2O = dUMP + diphosphate + H(+) [RHEA:10248]

Pathway: dUMP biosynthesis (pyrimidine metabolism) in Legionella rubrilucens.
